Isoquinoline alkaloid biosynthesis in Malassezia globosa (strain ATCC MYA-4612 / CBS 7966)
Subsystem of Path2Models BMID000000141859, a genome-scale metabolic model of Malassezia globosa (strain ATCC MYA-4612 / CBS 7966). It holds 4 reactions and 4 genes.
The model assigns no subsystems; reactions are grouped by the KEGG pathway of their KEGG reaction, so a group may be only a fragment of its pathway. Arrows are two-way because the pipeline did not curate directions.

1. 3,4-Dihydroxy-L-phenylalanine carboxy-lyase, EC 4.1.1.25, 4.1.1.28
   H(+) + L-dopa zwitterion <=> CO(2) + dopamine  (intracellular)
   Genes: MGL_3372

2. L-tyrosine carboxy-lyase (tyramine-forming), EC 4.1.1.25, 4.1.1.28
   H(+) + L-tyrosine zwitterion <=> CO(2) + tyramine  (intracellular)
   Genes: MGL_3372

3. L-tyrosine:2-oxoglutarate aminotransferase, EC 2.6.1.1, 2.6.1.5, 2.6.1.57, 2.6.1.9
   2-oxoglutarate + L-tyrosine zwitterion <=> 3-(4-hydroxyphenyl)pyruvate + L-glutamate  (intracellular)
   Genes: MGL_0869 or MGL_3528 or MGL_3232

4. L-Tyrosine:oxygen oxidoreductase (deaminating), EC 1.4.3.2
   H(+) + H2O + dioxygen + L-tyrosine zwitterion <=> H(+) + NH4(+) + 3-(4-hydroxyphenyl)pyruvate + hydrogen peroxide  (intracellular)
   Genes: MGL_0869 or MGL_3232 or MGL_3528